A KEGG organism pathway
Organism: Mustela nigripes (black-footed ferret) (Eukaryotes > Animals > Mammals > Carnivora)
Projected from a reference pathway through KEGG orthologs, so not all of it need apply to this organism.

## Reaction sequence 1
1) L-Tryptophan => L-Formylkynurenine. L-Tryptophan + Oxygen <=> L-Formylkynurenine (R00678, EC 1.13.11.11, 1.13.11.52). Catalysed by tryptophan 2,3-dioxygenase: TDO2 (132000857); indoleamine 2,3-dioxygenase: IDO1 (132006340), IDO2 (132006468).
2) L-Formylkynurenine => L-Kynurenine. L-Formylkynurenine + H2O <=> Formate + L-Kynurenine (R01959, EC 3.5.1.9). Catalysed by arylformamidase: AFMID (132003752).
3) L-Kynurenine => 3-Hydroxy-L-kynurenine. L-Kynurenine + Oxygen + NADPH + H+ <=> 3-Hydroxy-L-kynurenine + NADP+ + H2O (R01960, EC 1.14.13.9). Catalysed by kynurenine 3-monooxygenase: KMO (132025370).
4) 3-Hydroxy-L-kynurenine => 3-Hydroxyanthranilate. 3-Hydroxy-L-kynurenine + H2O <=> 3-Hydroxyanthranilate + L-Alanine (R02668, EC 3.7.1.3). Catalysed by kynureninase: KYNU (132013913).
5) 3-Hydroxyanthranilate => 2-Amino-3-carboxymuconate semialdehyde. 3-Hydroxyanthranilate + Oxygen <=> 2-Amino-3-carboxymuconate semialdehyde (R02665, EC 1.13.11.6). Catalysed by 3-hydroxyanthranilate 3,4-dioxygenase: HAAO (132021592).
6) 2-Amino-3-carboxymuconate semialdehyde => 2-Aminomuconate semialdehyde. 2-Amino-3-carboxymuconate semialdehyde <=> 2-Aminomuconate semialdehyde + CO2 (R04323, EC 4.1.1.45). Catalysed by aminocarboxymuconate-semialdehyde decarboxylase: ACMSD (132013932).
7) 2-Aminomuconate semialdehyde => 2-Aminomuconate. 2-Aminomuconate semialdehyde + NAD+ + H2O <=> 2-Aminomuconate + H+ + NADH (R03889, EC 1.2.1.32). Catalysed by aminomuconate-semialdehyde dehydrogenase: ALDH8A1 (132018178).

## Reaction sequence 2
1) L-Tryptophan => 5-Hydroxy-L-tryptophan. Tetrahydrobiopterin + L-Tryptophan + Oxygen <=> 5-Hydroxy-L-tryptophan + Dihydrobiopterin + H2O (R01814, EC 1.14.16.4). Catalysed by tryptophan 5-monooxygenase: TPH1 (132012086), TPH2 (132020562).
2) 5-Hydroxy-L-tryptophan => Serotonin. 5-Hydroxy-L-tryptophan <=> Serotonin + CO2 (R02701, EC 4.1.1.28). Catalysed by aromatic-L-amino-acid/L-tryptophan decarboxylase: DDC (132016099).
3) Serotonin => N-Acetylserotonin. Acetyl-CoA + Serotonin <=> CoA + N-Acetylserotonin (R02911, EC 2.3.1.87). Catalysed by arylalkylamine N-acetyltransferase: AANAT (132003491).
4) N-Acetylserotonin => Melatonin. S-Adenosyl-L-methionine + N-Acetylserotonin <=> S-Adenosyl-L-homocysteine + Melatonin (R03130, EC 2.1.1.4). Catalysed by acetylserotonin O-methyltransferase: ASMT (132007414).

## Further reactions
L-Tryptophan => Tryptamine. L-Tryptophan <=> Tryptamine + CO2 (R00685, EC 4.1.1.105, 4.1.1.28). Catalysed by aromatic-L-amino-acid/L-tryptophan decarboxylase: DDC.
3-Hydroxyanthranilate => Cinnavalininate. 2 3-Hydroxyanthranilate + 4 Oxygen <=> Cinnavalininate + 2 Superoxide + 2 Hydrogen peroxide + 2 H+ (R02670, EC 1.11.1.6). Catalysed by catalase: CAT (132021495).
Indole-3-acetaldehyde => Indole-3-acetate. Indole-3-acetaldehyde + NAD+ + H2O <=> Indole-3-acetate + NADH + H+ (R02678, EC 1.2.1.3). Catalysed by aldehyde dehydrogenase (NAD+): ALDH3A2 (132003803), ALDH16A1 (132005676), ALDH2 (132023163), ALDH1B1 (132024587); aldehyde dehydrogenase family 9 member A1: ALDH9A1 (132025732); aldehyde dehydrogenase family 7 member A1: ALDH7A1 (132028862).
L-Tryptophan => Indolepyruvate. L-Tryptophan + H2O + Oxygen <=> Indolepyruvate + Ammonia + Hydrogen peroxide (R00677, EC 1.4.3.2). Catalysed by L-amino-acid oxidase: 132001676, IL4I1 (132006123).
L-Formylkynurenine => Formylanthranilate. L-Formylkynurenine + H2O <=> Formylanthranilate + L-Alanine (R03936, EC 3.7.1.3). Catalysed by kynureninase: KYNU.
Formylanthranilate => Anthranilate. Formylanthranilate + H2O <=> Formate + Anthranilate (R00988, EC 3.5.1.9). Catalysed by arylformamidase: AFMID.
L-Kynurenine => Anthranilate. L-Kynurenine + H2O <=> Anthranilate + L-Alanine (R00987, EC 3.7.1.3). Catalysed by kynureninase: KYNU.
L-Kynurenine => 4-(2-Aminophenyl)-2,4-dioxobutanoate. L-Kynurenine + 2-Oxoglutarate <=> 4-(2-Aminophenyl)-2,4-dioxobutanoate + L-Glutamate (R01956, EC 2.6.1.7). Catalysed by kynurenine---oxoglutarate transaminase / cysteine-S-conjugate beta-lyase / glutamine---phenylpyruvate transaminase: KYAT3 (132001093), KYAT1 (132024355); kynurenine/2-aminoadipate aminotransferase: AADAT (131999257).
3-Hydroxy-L-kynurenine => 4-(2-Amino-3-hydroxyphenyl)-2,4-dioxobutanoate. 3-Hydroxy-L-kynurenine + 2-Oxoglutarate <=> 4-(2-Amino-3-hydroxyphenyl)-2,4-dioxobutanoate + L-Glutamate (R04171, EC 2.6.1.7). Catalysed by kynurenine---oxoglutarate transaminase / cysteine-S-conjugate beta-lyase / glutamine---phenylpyruvate transaminase: KYAT3, KYAT1; kynurenine/2-aminoadipate aminotransferase: AADAT.
3-Hydroxykynurenamine => 4,8-Dihydroxyquinoline. 3-Hydroxykynurenamine + Oxygen <=> 4,8-Dihydroxyquinoline + Ammonia + Hydrogen peroxide (R04907, EC 1.4.3.4). Catalysed by monoamine oxidase: 132006741, MAOB (132007773).
2-Oxoadipate => Glutaryl-CoA. 2-Oxoadipate + CoA + NAD+ <=> Glutaryl-CoA + CO2 + NADH + H+ (R01933, EC 1.2.1.-). Catalysed by dihydrolipoyl dehydrogenase: DLD (132016045); 2-oxoglutarate dehydrogenase E2 component (dihydrolipoamide succinyltransferase): DLST (132000166); 2-oxoadipate dehydrogenase E1 component: DHTKD1 (132020178).
Glutaryl-CoA => Crotonoyl-CoA. Glutaryl-CoA + Electron-transferring flavoprotein <=> Crotonoyl-CoA + Reduced electron-transferring flavoprotein + CO2 (R02488, EC 1.3.8.6). Catalysed by glutaryl-CoA dehydrogenase: GCDH (132011039).
Crotonoyl-CoA => (S)-3-Hydroxybutanoyl-CoA. (S)-3-Hydroxybutanoyl-CoA <=> Crotonoyl-CoA + H2O (R03026, EC 4.2.1.17). Catalysed by enoyl-CoA hydratase: ECHS1 (132016909); enoyl-CoA hydratase / 3-hydroxyacyl-CoA dehydrogenase / 3,2-trans-enoyl-CoA isomerase: EHHADH (132011971); enoyl-CoA hydratase / long-chain 3-hydroxyacyl-CoA dehydrogenase: HADHA (132021198).
(S)-3-Hydroxybutanoyl-CoA => Acetoacetyl-CoA. (S)-3-Hydroxybutanoyl-CoA + NAD+ <=> Acetoacetyl-CoA + NADH + H+ (R01975, EC 1.1.1.35). Catalysed by 3-hydroxyacyl-CoA dehydrogenase: HADH (132001993); enoyl-CoA hydratase / 3-hydroxyacyl-CoA dehydrogenase / 3,2-trans-enoyl-CoA isomerase: EHHADH.
Acetoacetyl-CoA => Acetyl-CoA. 2 Acetyl-CoA <=> CoA + Acetoacetyl-CoA (R00238, EC 2.3.1.9). Catalysed by acetyl-CoA C-acetyltransferase: ACAT2 (132018438), ACAT1 (132028741).
5-Hydroxy-L-tryptophan => 5-Hydroxy-N-formylkynurenine. 5-Hydroxy-L-tryptophan + Oxygen <=> 5-Hydroxy-N-formylkynurenine (R02702, EC 1.13.11.52). Catalysed by indoleamine 2,3-dioxygenase: IDO1, IDO2.
5-Hydroxy-N-formylkynurenine => 5-Hydroxykynurenine. 5-Hydroxy-N-formylkynurenine + H2O <=> 5-Hydroxykynurenine + Formate (R04911, EC 3.5.1.9). Catalysed by arylformamidase: AFMID.
5-Hydroxykynurenine => 5-Hydroxykynurenamine. 5-Hydroxykynurenamine + CO2 <=> 5-Hydroxykynurenine (R04909, EC 4.1.1.28). Catalysed by aromatic-L-amino-acid/L-tryptophan decarboxylase: DDC.
5-Hydroxykynurenamine => 4,6-Dihydroxyquinoline. 5-Hydroxykynurenamine + H2O + Oxygen <=> 4,6-Dihydroxyquinoline + Ammonia + Hydrogen peroxide + H2O (R04908, EC 1.4.3.4). Catalysed by monoamine oxidase: 132006741, MAOB.
Serotonin => 5-Hydroxyindoleacetaldehyde. Serotonin + H2O + Oxygen <=> 5-Hydroxyindoleacetaldehyde + Ammonia + Hydrogen peroxide (R02908, EC 1.4.3.4). Catalysed by monoamine oxidase: 132006741, MAOB.
5-Hydroxyindoleacetaldehyde => 5-Hydroxyindoleacetate. 5-Hydroxyindoleacetaldehyde + NAD+ + H2O <=> 5-Hydroxyindoleacetate + H+ + NADH (R04903, EC 1.2.1.3). Catalysed by aldehyde dehydrogenase (NAD+): ALDH3A2, ALDH16A1, ALDH2, ALDH1B1; aldehyde dehydrogenase family 9 member A1: ALDH9A1; aldehyde dehydrogenase family 7 member A1: ALDH7A1.
5-Hydroxyindoleacetate => 5-Methoxyindoleacetate. S-Adenosyl-L-methionine + 5-Hydroxyindoleacetate <=> S-Adenosyl-L-homocysteine + 5-Methoxyindoleacetate (R04905, EC 2.1.1.4). Catalysed by acetylserotonin O-methyltransferase: ASMT.
5-Hydroxyindoleacetaldehyde => 5-Hydroxyindoleacetate. 5-Hydroxyindoleacetaldehyde + Oxygen + H2O <=> 5-Hydroxyindoleacetate + Hydrogen peroxide (R04904, EC 1.2.3.1). Catalysed by aldehyde oxidase: 132012828, 132013436, 132013437.
Serotonin => Formyl-5-hydroxykynurenamine. Serotonin + Oxygen <=> Formyl-5-hydroxykynurenamine (R02909, EC 1.13.11.52). Catalysed by indoleamine 2,3-dioxygenase: IDO1, IDO2.
Melatonin => Formyl-N-acetyl-5-methoxykynurenamine. Melatonin + Oxygen <=> Formyl-N-acetyl-5-methoxykynurenamine (R03628, EC 1.13.11.52). Catalysed by indoleamine 2,3-dioxygenase: IDO1, IDO2.
Melatonin => 6-Hydroxymelatonin. Melatonin + [Reduced NADPH---hemoprotein reductase] + Oxygen <=> 6-Hydroxymelatonin + [Oxidized NADPH---hemoprotein reductase] + H2O (R03629, EC 1.14.14.1). Catalysed by cytochrome P450 family 1 subfamily A1: 131999167; cytochrome P450 family 1 subfamily A2: 131999166; cytochrome P450 family 1 subfamily B1: 132021297.
Tryptamine => Indole-3-acetaldehyde. Tryptamine + H2O + Oxygen <=> Indole-3-acetaldehyde + Ammonia + Hydrogen peroxide (R02173, EC 1.4.3.22, 1.4.3.4). Catalysed by monoamine oxidase: 132006741, MAOB; diamine oxidase: AOC1 (132014856).

This pathway is Tryptophan metabolism - Mustela nigripes (black-footed ferret).
KEGG pathway mnp00380
Class: Metabolism > Amino acid metabolism

## Modules complete in this genome
Melatonin biosynthesis, animals, tryptophan => serotonin => melatonin (M00037)
Tryptophan metabolism, tryptophan => kynurenine => 2-aminomuconate (M00038)
NAD biosynthesis, tryptophan => quinolinate => NAD (M00912)
